MapMan bin: Protein homeostasis > ubiquitin-proteasome system > 26S proteasome > 20S core particle > alpha-type components > component alpha type-7
Species: Lupinus albus
Database: MapMan bin assignment (PLAZA 5.0)
Identifier: 19.2.5.1.1.7
Parent bin: Protein homeostasis > ubiquitin-proteasome system > 26S proteasome > 20S core particle > alpha-type components

Genes assigned to this bin (3):
- Lalb_Chr06g0174281
- Lalb_Chr21g0317431
- Lalb_Chr02g0157671
